L-methionine biosynthesis via de novo pathway in Hymenobacter nivis

Class: Amino-acid biosynthesis. Proteins placed by automatic annotation (unreviewed entries).

Sub-pathway: L-homoserine from L-aspartate
Step 1 of 3: aspartate kinase (EC 2.7.2.4). Genes: DDQ68_03470 (A0A2Z3GTB9), EAH73_10940 (A0A502GVB6)
  L-aspartate + ATP = 4-phospho-L-aspartate + ADP [RHEA:23776]
Step 1 of 3: aspartate kinase (EC 2.7.2.4); homoserine dehydrogenase (EC 1.1.1.3). Genes: DDQ68_15790 (A0A2Z3GQX3), EAH73_17650 (A0A502GMZ4)
  L-aspartate + ATP = 4-phospho-L-aspartate + ADP [RHEA:23776]
  L-homoserine + NAD(+) = L-aspartate 4-semialdehyde + NADH + H(+) [RHEA:15757]
  L-homoserine + NADP(+) = L-aspartate 4-semialdehyde + NADPH + H(+) [RHEA:15761]
Step 2 of 3: aspartate-semialdehyde dehydrogenase (EC 1.2.1.11). Genes: asd (DDQ68_13345, A0A2Z3GNE7), asd (EAH73_15650, A0A502GSI2)
  L-aspartate 4-semialdehyde + phosphate + NADP(+) = 4-phospho-L-aspartate + NADPH + H(+) [RHEA:24284]

Sub-pathway: L-methionine from L-homocysteine (MetH route)
Step 1 of 1: methionine synthase (EC 2.1.1.13). Genes: DDQ68_16890 (A0A2Z3GKE9), EAH73_14330 (A0A502GUR9)
  (6S)-5-methyl-5,6,7,8-tetrahydrofolate + L-homocysteine = (6S)-5,6,7,8-tetrahydrofolate + L-methionine [RHEA:11172]

Sub-pathway: O-acetyl-L-homoserine from L-homoserine
Step 1 of 1: homoserine O-acetyltransferase (EC 2.3.1.31). Genes: metX (DDQ68_13475, A0A2Z3GRN1), metX (EAH73_15505, A0A502GT59)
  L-homoserine + acetyl-CoA = O-acetyl-L-homoserine + CoA [RHEA:13701]
